RNA biosynthesis > RNA polymerase II-dependent transcription > RNA polymerase-II phosphorylation/dephosphorylation
Secale cereale, MapMan bin assignment (PLAZA 5.0)

Identifier: 15.3.2
Parent bin: RNA biosynthesis > RNA polymerase II-dependent transcription
Child terms with annotated genes: RNA biosynthesis > RNA polymerase II-dependent transcription > RNA polymerase-II phosphorylation/dephosphorylation > CTDK-I protein kinase complex (7); RNA biosynthesis > RNA polymerase II-dependent transcription > RNA polymerase-II phosphorylation/dephosphorylation > group-I phosphatase (4); RNA biosynthesis > RNA polymerase II-dependent transcription > RNA polymerase-II phosphorylation/dephosphorylation > group-II phosphatase (5); RNA biosynthesis > RNA polymerase II-dependent transcription > RNA polymerase-II phosphorylation/dephosphorylation > group-III phosphatase (5)

RNA biosynthesis > RNA polymerase II-dependent transcription > RNA polymerase-II phosphorylation/dephosphorylation > CTDK-I protein kinase complex (7):
- GWHGASIY003241
- GWHGASIY019237
- GWHGASIY019239
- GWHGASIY009363
- GWHGASIY003436
- GWHGASIY005320
- GWHGASIY035050

RNA biosynthesis > RNA polymerase II-dependent transcription > RNA polymerase-II phosphorylation/dephosphorylation > group-I phosphatase (4):
- GWHGASIY009770
- GWHGASIY016718
- GWHGASIY032414
- GWHGASIY009795

RNA biosynthesis > RNA polymerase II-dependent transcription > RNA polymerase-II phosphorylation/dephosphorylation > group-II phosphatase (5):
GWHGASIY003049 GWHGASIY008821 GWHGASIY003255 GWHGASIY003245 GWHGASIY003244

RNA biosynthesis > RNA polymerase II-dependent transcription > RNA polymerase-II phosphorylation/dephosphorylation > group-III phosphatase (5):
GWHGASIY015243 GWHGASIY015448 GWHGASIY021139 GWHGASIY036899 GWHGASIY043878
